Organism: Glycine max
Source: MapMan bin assignment (MapMan store resource 533)

Recruiting factor (10):
- glyma.10g002700
- LOC100778754 (argonaute 1)
- LOC100780375 (protein argonaute 1)
- LOC100798086 (protein argonaute PNH1)
- LOC100807513 (protein argonaute 10)
- LOC100808457 (protein argonaute PNH1)
- LOC100810235 (protein argonaute PNH1)
- LOC100813485 (protein argonaute PNH1)
- LOC100816999 (protein argonaute 10)
- LOC100819073 (protein argonaute 10)

AGO1-regulatory protein (4):
CYP17, CYP9, CYP16, CYP8

Factor (2):
LOC100792702, LOC100792837

Factor (3):
LOC100807264, LOC100809471, LOC100795105

Regulatory protein (2):
LOC100305923, LOC100810036

Nuclear factor (2):
LOC100790207, LOC100789688

Regulatory protein (4):
LOC100788512, LOC112998769, LOC100780436, LOC100796021

Karyopherin (4):
LOC100783433, LOC100787912, LOC100802384, LOC100813443

MapMan bin: RNA processing > mRNA silencing > miRNA pathway > RNA-induced silencing complex (RISC) assembly and export
Identifier: 16.5.2.2
Parent bin: RNA processing > mRNA silencing > miRNA pathway
Child terms with annotated genes: RNA processing > mRNA silencing > miRNA pathway > RNA-induced silencing complex (RISC) assembly and export > miRNA recruiting factor (AGO1/AGO10) (10); RNA processing > mRNA silencing > miRNA pathway > RNA-induced silencing complex (RISC) assembly and export > AGO1-regulatory protein (SQN) (4); RNA processing > mRNA silencing > miRNA pathway > RNA-induced silencing complex (RISC) assembly and export > assembly factor (TRN1) (2); RNA processing > mRNA silencing > miRNA pathway > RNA-induced silencing complex (RISC) assembly and export > assembly factor (SAD2/EMA1) (3); RNA processing > mRNA silencing > miRNA pathway > RNA-induced silencing complex (RISC) assembly and export > regulatory protein (FBW2) (2); RNA processing > mRNA silencing > miRNA pathway > RNA-induced silencing complex (RISC) assembly and export > miRNA nuclear export factor (HASTY) (2); RNA processing > mRNA silencing > miRNA pathway > RNA-induced silencing complex (RISC) assembly and export > regulatory protein (SUO) (4); RNA processing > mRNA silencing > miRNA pathway > RNA-induced silencing complex (RISC) assembly and export > export karyopherin (XPO1) (4)
